# Protein biosynthesis > organelle machinery > mitochondrial ribosome > large ribosomal subunit proteome > component mtRPL14

Organism: Lactuca sativa
Source: MapMan bin assignment (PLAZA 5.0)

Genes assigned to this bin (2):
- Lsat_1_v5_gn_8_26321
- Lsat_1_v5_gn_8_55401

Identifier: 17.7.1.1.13
Parent bin: Protein biosynthesis > organelle machinery > mitochondrial ribosome > large ribosomal subunit proteome
